NAD metabolism in Senegalimassilia anaerobia JC110
Subsystem of AGORA2 Senegalimassilia anaerobia JC110, a genome-scale metabolic model of Senegalimassilia anaerobia JC110, version 2.01. It holds 14 reactions and 9 genes.

1. L-aspartate oxidase, EC 1.4.3.16
   L-aspartate + H2O + O2 => Hydrogen peroxide + Ammonium + Oxaloacetate  (cytosol)
   Genes: SFHG_RS07995

2. L-aspartate oxidase, EC 1.4.3.16
   L-aspartate + Fumarate => H+ + Iminoaspartate + Succinate  (cytosol)

3. quinolinate synthase, EC 4.1.99.-
   Dihydroxyacetone phosphate + Iminoaspartate => 2 H2O + phosphate + quinolinate(2-)  (cytosol)
   Genes: nadA

4. Nicotinate-Nucleotide Diphosphorylase (Carboxylating), EC 2.4.2.19
   2 H+ + 5-Phospho-alpha-D-ribose 1-diphosphate + quinolinate(2-) => CO2 + Nicotinate D-ribonucleotide + Diphosphate  (cytosol)
   Genes: nadC

5. Nicotinate-Nucleotide Adenylyltransferase, EC 2.7.7.1, 2.7.7.18
   ATP + H+ + Nicotinate D-ribonucleotide => Deamino-NAD+ + Diphosphate  (cytosol)

6. NAD synthase (nh3), EC 6.3.1.5, 6.3.5.1
   ATP + Deamino-NAD+ + Ammonium => AMP + H+ + NAD+ + Diphosphate  (cytosol)
   Genes: nadE

7. Nicotinate-nucleotide dimethylbenzimidazole phosphoribosyltransferase, EC 2.4.2.21
   5,6-Dimethylbenzimidazole + Nicotinate D-ribonucleotide => N1-(5-Phospho-alpha-D-ribosyl)-5,6-dimethylbenzimidazole + H+ + Nicotinate  (cytosol)
   Genes: cobT

8. NAPRTase, EC 2.4.2.11
   H+ + Nicotinate + 5-Phospho-alpha-D-ribose 1-diphosphate => Nicotinate D-ribonucleotide + Diphosphate  (cytosol)
   Genes: SFHG_RS05430

9. Nicotinate D-Ribonucleotide Phosphohydrolase, EC 3.1.3.-, 3.1.3.5
   H2O + Nicotinate D-ribonucleotide => Nicotinate D-ribonucleoside + phosphate  (cytosol)
   Genes: SFHG_RS07660

10. nucleotide phosphatase, EC 2.4.2.1
   H+ + Nicotinate + alpha-D-Ribose 1-phosphate <=> Nicotinate D-ribonucleoside + phosphate  (cytosol)
   Genes: SFHG_RS03630

11. L-aspartate oxidase, EC 1.4.3.16
   L-aspartate + O2 => Hydrogen peroxide + H+ + Iminoaspartate  (cytosol)
   Genes: SFHG_RS07995

12. NAD Kinase, EC 2.7.1.23
   ATP + NAD+ => ADP + H+ + NADP+  (cytosol)
   Genes: SFHG_RS03160

13. NAD kinase (dTTP), EC 2.7.1.23
   dTTP + NAD+ => dTDP + H+ + NADP+  (cytosol)
   Genes: SFHG_RS03160

14. Purine-Nucleoside Phosphorylase, EC 2.4.2.-, 2.4.2.1
   phosphate + N-Ribosylnicotinamide <=> H+ + Nicotinamide + alpha-D-Ribose 1-phosphate  (cytosol)
   Genes: SFHG_RS03630

Genes: SFHG_RS07995, SFHG_RS03160, nadE, SFHG_RS05430, cobT, nadC, SFHG_RS03630, SFHG_RS07660, nadA